thiamine diphosphate biosynthesis IV (eukaryotes)

Organism: Anacardium occidentale
Source: CashewCyc enzyme list, placed on PMN pathways by enzyme name (computationally predicted pathway/genome database)

Steps:
1. 4-methyl-5-(2-phosphooxyethyl)thiazole + 4-amino-2-methyl-5-(diphosphooxymethyl)pyrimidine + H+ => thiamine phosphate + diphosphate (EC 2.5.1.3; THI-P-SYN-RXN)
   enzyme: thiamine phosphate synthase, encoded by Anaoc.0009s0244, Anaoc.0003s0986
2. thiamine phosphate + H2O => thiamine + phosphate (EC 3.1.3.100; RXNQT-4191)
   no enzyme is linked to this step in the database
3. thiamine + ATP => H+ + thiamine diphosphate + AMP (EC 2.7.6.2; THIAMIN-PYROPHOSPHOKINASE-RXN)
   enzyme: thiamine pyrophosphokinase, encoded by Anaoc.0002s1586, Anaoc.0006s1448, Anaoc.0006s1449, Anaoc.0019s0398

Genes (6): Anaoc.0009s0244, Anaoc.0003s0986, Anaoc.0002s1586, Anaoc.0006s1448, Anaoc.0006s1449, Anaoc.0019s0398

Identifier: PWY-6908
Synonyms: thiamin diphosphate biosynthesis IV (eukaryotes); vitamin B1 biosynthesis IV (eukaryotes); thiamine diphosphate biosynthesis (plants)
Pathway class: Thiamine Diphosphate Biosynthesis
Part of: superpathway of thiamine diphosphate biosynthesis III (eukaryotes)
Linked pathways: 4-amino-2-methyl-5-(diphosphooxymethyl)pyrimidine -> 4-amino-2-methyl-5-diphosphomethylpyrimidine biosynthesis II; 4-methyl-5-(2-phosphooxyethyl)thiazole -> thiazole biosynthesis III
Evidence in the reference record: computational

Summary (from the reference record of this pathway):
General Background Thiamine diphosphate, also known as vitamin B1, is known to play a fundamental role in energy metabolism. It is an essential cofactor for a variety of enzymes such as transketolase, pyruvate dehydrogenase, pyruvate decarboxylase, and α-ketoglutarate dehydrogenase [PMID 15326535]. Its discovery followed from the original early research on the anti-beriberi factor found in rice bran. Beriberi, a neurological disease, was particularly prevalent in Asia, where the refining of rice resulted in the removal of the thiamine-containing husk. Thiamine is synthesized de novo by microorganisms, plants and some lower eukaryotes (e.g. Plasmodium), but not by higher eukaryotes, which must obtain it through their diet. About This Pathway Thiamine biosynthesis is composed of the separate formation of the pyrimidine and thiazole moieties, which are subsequently coupled to form thiamine phosphate (see thiamine diphosphate biosynthesis II (Bacillus)). This pathway describes the last part of the thiamine biosynthesis pathway in Staphylococcus aureus - the coupling of the two moieties of thiamine, the thiazole and the pyrimidine, forming thiamine phosphate, and its phosphorylation to the biologically active form, thiamine diphosphate. While most bacteria achieve this phosphorylation in a single step, catalyzed by thiamine monophosphate kinase (thiL) (see thiamine diphosphate biosynthesis II (Bacillus)), eukaryotes lack that enzyme and instead utilize a pathway where thiamine phosphate is first dephosphorylated to thiamine, which is then diphosphorylated to thiamine diphosphate (see superpathway of thiamine diphosphate biosynthesis III (eukaryotes)) [PMID 19888457]. The first step in this pathway is catalyzed in Arabidopsis by the TH1 gene product, a multifunctional, chloroplast-localized protein capable of catalyzing several sequential steps in thiamine (vitamin B1) biosynthesis [PMID 17174261, 16666289]. The next step, Thiamine phosphate phosphatase, has been detected in partially purified Arabidopsis extracts, and was associated with a low molecular weight (~10 kD) protein [PMID 16666289]. However, the exact identity of this enzyme is still not known. The last step in the pathway is catalyzed in Arabidopsis by two similar cytosolic proteins, TPK1 and TPK2 [PMID 17611796]. The subcellular compartmentalization of thiamine biosynthesis is a subject of on-going investigation. While the Arabidopsis proteins TH1, ThiC, and TH1, which catalyze the early parts of the pathway, all localize to the chloroplasts [PMID 18048325, 18332905, 17174261, 11575719], the downstream TPK1 and TPK2 enzymes are both cytosolic in Arabidopsis [PMID 17611796], suggesting that intermediates in the vitamin B1 biosynthesis pathway may need to be transported out of organelles for TPP synthesis to be completed.
